# Protein modification > glycosylation > N-linked glycosylation > dolichol-phosphate-linked oligosaccharide precursor assembly > flippase (RFT1)

Organism: Ceratophyllum demersum
Source: MapMan bin assignment (PLAZA 5.0)

Genes assigned to this bin (1):
- CDE02G4122

Identifier: 18.1.1.4.12
Parent bin: Protein modification > glycosylation > N-linked glycosylation > dolichol-phosphate-linked oligosaccharide precursor assembly
